One subsystem of EMBL GEMs Haematobacter massiliensis CCUG 47968, a genome-scale metabolic model of Haematobacter massiliensis CCUG 47968: 19 reactions and 18 genes.
The model file names no subsystems; reactions are grouped by the subsystem or pathway that their identifiers have in BiGG, VMH, KEGG or MetaCyc, so a group may be only a fragment of its pathway.

reaction | equation | compartment | EC | gene rule | PMID
Adenylosuccinate synthase | L-Aspartate + GTP + IMP → N6-(1,2-Dicarboxyethyl)-AMP + GDP + 2 H+ + Phosphate | cytosol | 6.3.4.4 | WP_035706416.1 | -
Adenylsuccinate lyase | N6-(1,2-Dicarboxyethyl)-AMP ⇌ AMP + Fumarate | cytosol | 4.3.2.2 | WP_035713667.1 | -
Adenylosuccinate lyase | (S)-2-[5-Amino-1-(5-phospho-D-ribosyl)imidazole-4-carboxamido]succinate ⇌ 5-Amino-1-(5-Phospho-D-ribosyl)imidazole-4-carboxamide + Fumarate | cytosol | 4.3.2.2 | WP_035713667.1 | -
Phosphoribosylaminoimidazolecarboxamide formyltransferase | 10-Formyltetrahydrofolate + 5-Amino-1-(5-Phospho-D-ribosyl)imidazole-4-carboxamide ⇌ 5-Formamido-1-(5-phospho-D-ribosyl)imidazole-4-carboxamide + 5,6,7,8-Tetrahydrofolate | cytosol | 2.1.2.3 | WP_035712696.1 | -
IMP cyclohydrolase | H2O + IMP ⇌ 5-Formamido-1-(5-phospho-D-ribosyl)imidazole-4-carboxamide | cytosol | 3.5.4.10 | WP_035712696.1 | -
Phosphoribosylglycinamide formyltransferase | 10-Formyltetrahydrofolate + N1-(5-Phospho-D-ribosyl)glycinamide ⇌ N2-Formyl-N1-(5-phospho-D-ribosyl)glycinamide + H+ + 5,6,7,8-Tetrahydrofolate | cytosol | 2.1.2.2 | WP_035707980.1 | -
Aspartate carbamoyltransferase | L-Aspartate + Carbamoyl phosphate → N-Carbamoyl-L-aspartate + H+ + Phosphate | cytosol | 2.1.3.2 | WP_035707867.1 | -
Dihydroorotase | (S)-Dihydroorotate + H2O ⇌ N-Carbamoyl-L-aspartate + H+ | cytosol | 3.5.2.3 | WP_035708256.1 or WP_084684010.1 | -
CTP synthase (glutamine) | ATP + L-Glutamine + H2O + UTP → ADP + CTP + L-Glutamate + 2 H+ + Phosphate | cytosol | 6.3.4.2 | WP_035706422.1 | -
Dihydroorotic acid (menaquinone-8) | (S)-Dihydroorotate + Menaquinone 8 → Menaquinol 8 + Orotate | cytosol | - | - | -
Orotate phosphoribosyltransferase | Orotidine 5'-phosphate + Diphosphate ⇌ Orotate + 5-Phospho-alpha-D-ribose 1-diphosphate | cytosol | 2.4.2.10 | WP_035707136.1 | -
Glutamine phosphoribosyldiphosphate amidotransferase | L-Glutamine + H2O + 5-Phospho-alpha-D-ribose 1-diphosphate → L-Glutamate + Diphosphate + 5-Phospho-beta-D-ribosylamine | cytosol | 2.4.2.14 | WP_035713398.1 | -
Phosphoribosylglycinamide synthase | ATP + Glycine + 5-Phospho-beta-D-ribosylamine ⇌ ADP + N1-(5-Phospho-D-ribosyl)glycinamide + H+ + Phosphate | cytosol | 6.3.4.13 | WP_035707977.1 or WP_035714195.1 | -
IMP dehydrogenase | H2O + IMP + Nicotinamide adenine dinucleotide → H+ + Nicotinamide adenine dinucleotide - reduced + Xanthosine 5'-phosphate | cytosol | 1.1.1.205 | WP_035712872.1 | -
GMP synthase | ATP + Ammonium + Xanthosine 5'-phosphate → AMP + GMP + 2 H+ + Diphosphate | cytosol | 6.3.5.2 | WP_035705771.1 or WP_035706437.1 | -
GMP synthase | ATP + L-Glutamine + H2O + Xanthosine 5'-phosphate → AMP + L-Glutamate + GMP + 2 H+ + Diphosphate | cytosol | 6.3.5.2 | WP_035705771.1 or WP_035706437.1 | -
Orotidine-5'-phosphate decarboxylase | H+ + Orotidine 5'-phosphate → CO2 + UMP | cytosol | 4.1.1.23 | WP_035712604.1 | -
Phosphoribosylaminoimidazole synthase | ATP + 2-(Formamido)-N1-(5-phospho-D-ribosyl)acetamidine → ADP + 5-amino-1-(5-phospho-D-ribosyl)imidazole + 2 H+ + Phosphate | cytosol | 6.3.3.1 | WP_035707977.1 | -
Phosphoribosylaminoimidazolesuccinocarboxamide synthase | 5-amino-1-(5-phospho-D-ribosyl)imidazole-4-carboxylate + L-Aspartate + ATP → (S)-2-[5-Amino-1-(5-phospho-D-ribosyl)imidazole-4-carboxamido]succinate + ADP + H+ + Phosphate | cytosol | 6.3.2.6 | WP_035705606.1 or WP_035706689.1 | -

Genes: WP_035713667.1, WP_035706416.1, WP_035712696.1, WP_035707867.1, WP_035706422.1, WP_035708256.1, WP_084684010.1, WP_035707980.1, WP_035713398.1, WP_035705771.1, WP_035706437.1, WP_035712872.1, WP_035712604.1, WP_035707136.1, WP_035707977.1, WP_035714195.1, WP_035705606.1, WP_035706689.1

Subsystem: Purine and Pyrimidine Biosynthesis